Polyketide sugar unit biosynthesis - Methanobacterium paludis
KEGG pathway mew00523
Organism: Methanobacterium paludis (Prokaryotes > Archaea > Methanobacteriota > Methanobacterium)
Projected from a reference pathway through KEGG orthologs, so not all of it need apply to this organism.
Class: Metabolism > Metabolism of terpenoids and polyketides

dTDP-L-Rha biosynthesis, Glc-1P => dTDP-L-Rha (module M00793, complete in this genome)
1) D-Glucose 1-phosphate => dTDP-glucose. dTTP + D-Glucose 1-phosphate <=> Diphosphate + dTDP-glucose (R02328, EC 2.7.7.24). Catalysed by glucose-1-phosphate thymidylyltransferase: MSWAN_0553; UDP-N-acetylglucosamine diphosphorylase / glucose-1-phosphate thymidylyltransferase / UDP-N-acetylgalactosamine diphosphorylase / glucosamine-1-phosphate N-acetyltransferase / galactosamine-1-phosphate N-acetyltransferase: MSWAN_0358.
2) dTDP-glucose => dTDP-4-oxo-6-deoxy-D-glucose. dTDP-glucose <=> dTDP-4-oxo-6-deoxy-D-glucose + H2O (R06513, EC 4.2.1.46). Catalysed by dTDP-glucose 4,6-dehydratase: MSWAN_0550, MSWAN_1370.
3) dTDP-4-oxo-6-deoxy-D-glucose <=> dTDP-4-dehydro-beta-L-rhamnose (R06514, EC 5.1.3.13). Catalysed by dTDP-4-dehydrorhamnose 3,5-epimerase: MSWAN_0551.
4) dTDP-4-dehydro-beta-L-rhamnose => dTDP-L-rhamnose. dTDP-L-rhamnose + NADP+ <=> dTDP-4-dehydro-beta-L-rhamnose + NADPH + H+ (R02777, EC 1.1.1.133). Catalysed by dTDP-4-dehydrorhamnose reductase: MSWAN_0552.

Modules complete in this genome
dTDP-L-Rha biosynthesis, Glc-1P => dTDP-L-Rha (M00793)
